Urea cycle in Brucella tritici

Class: Nitrogen metabolism. Proteins placed by automatic annotation (unreviewed entries).

Sub-pathway: L-ornithine and urea from L-arginine
Step 1 of 1: arginase (EC 3.5.3.1). Genes: rocF (F9K91_02510, A0A6L3YDE8)
  L-arginine + H2O = urea + L-ornithine [RHEA:20569]
